Pathway: Sulfur relay system - Svornostia abyssi
KEGG pathway pbaj04122
Organism: Svornostia abyssi (Prokaryotes > Bacteria > Actinomycetota > Svornostia)
Derived from the reference map by orthology, which does not show that the pathway is active here.
Class: Genetic Information Processing > Folding, sorting and degradation

Ubiquitin and ubiquitin-like proteins (Ubls) are signalling messengers that control many cellular functions, such as cell proliferation, apoptosis, and DNA repair. It is suggested that Ub-protein modification evolved from prokaryotic sulfurtransfer systems. Molybdenum cofactor (Moco) and thiamin are sulfur-containing cofactors whose biosynthesis includes a key sulfur transfer step that uses unique sulfur carrier proteins, MoaD and ThiS. Ubiquitin, MoaD, and ThiS are all structurally related proteins whose C-termini are activated through adenylation by homologous E1-like enzymes. s2T biosynthesis may share similar chemistry with Moco and thiamin synthesis. In Saccharomyces cerevisiae, Urm1 and Uba4 function as part of a ubl protein conjugation system, though they have sequence homology to bacterial sulfur-transfer enzymes and the ability to function in sulfur transfer.

[Interactions and regulation (reference wiring, genes placed by orthology)]
- moaD/LRS13_17810 [moaD]/LRS13_21415 [moaD] activates LRS13_06720 [MOCS2B].

[Genes]
- LRS13_07620: sulfurtransferase [K01011; EC 2.8.1.1, 2.8.1.2]
- mnmA (LRS13_18515): tRNA 2-thiouridine(34) synthase MnmA [K00566; EC 2.8.1.13]
- LRS13_06720: molybdenum cofactor biosynthesis protein MoaE [K03635; EC 2.8.1.12]
- moaA (LRS13_06725): GTP 3',8-cyclase MoaA [K03639; EC 4.1.99.22]
- moaD (LRS13_06745): molybdopterin converting factor subunit 1 [K03636]
- LRS13_17810: MoaD/ThiS family protein [K03636]
- LRS13_21415: MoaD/ThiS family protein [K03636]
- moaC (LRS13_06730): cyclic pyranopterin monophosphate synthase MoaC [K03637; EC 4.6.1.17]
- thiS (LRS13_05170): sulfur carrier protein ThiS [K03154]
- LRS13_21405: cysteine synthase family protein [K21148; EC 2.5.1.113]
- LRS13_21395: M67 family metallopeptidase [K21140; EC 3.13.1.6]
